Asparagine biosynthesis in Cellulophaga algicola DSM 14237

Genome GCF_000186265.1 (Bacteroidota); 1 of 2 orthologous groups present.

- AsnB, Asparagine synthetase B (glutamine-hydrolyzing) (COG0367; EC 6.3.5.4): CELAL_RS02550 (WP_013549349.1, 557 aa)
  L-aspartate + L-glutamine + ATP + H2O = L-asparagine + L-glutamate + AMP + diphosphate + H(+)
Not found in this genome: AsnA (COG2502)
